Target: Ufsp2
Organism: Rattus norvegicus (translated from human by orthology)
Evidence: text mining, prediction, high-throughput screens or automatic expansion of pathway diagrams; not curated as such by hand
Identifier: Q5XIB4
Protein name: Ufm1-specific protease 2

Text-mined or predicted regulation:
- Transcription factors without a cited paper, each regulates transcription of Ufsp2: E2f4 [PAZAR, DoRothEA confidence D]; Ep300, Six5 [ENCODE-proximal]; Lef1 [ReMap, DoRothEA confidence D]